Glycine biosynthesis in Salipiger mucosus DSM 16094

Class: Amino-acid biosynthesis. Proteins placed by automatic annotation (unreviewed entries).

Sub-pathway: glycine from L-serine
Step 1 of 1: glycine hydroxymethyltransferase (EC 2.1.2.1). Genes: glyA (Salmuc_05679, S9QE63)
  (6R)-5,10-methylene-5,6,7,8-tetrahydrofolate + glycine + H2O = (6S)-5,6,7,8-tetrahydrofolate + L-serine [RHEA:15481]
